Dimethylallyl diphosphate biosynthesis in Polynucleobacter hirudinilacicola

Class: Isoprenoid biosynthesis. Proteins placed by automatic annotation (unreviewed entries).

Sub-pathway: dimethylallyl diphosphate from (2E)-4-hydroxy-3-methylbutenyl diphosphate
Step 1 of 1: 4-hydroxy-3-methylbut-2-enyl diphosphate reductase (EC 1.17.7.4). Genes: ispH (B6A14_05360, A0A210RWA4), ispH (B6A14_06290, A0A210RWW7)
  isopentenyl diphosphate + 2 oxidized [2Fe-2S]-[ferredoxin] + H2O = (2E)-4-hydroxy-3-methylbut-2-enyl diphosphate + 2 reduced [2Fe-2S]-[ferredoxin] + 2 H(+) [RHEA:24488]
  dimethylallyl diphosphate + 2 oxidized [2Fe-2S]-[ferredoxin] + H2O = (2E)-4-hydroxy-3-methylbut-2-enyl diphosphate + 2 reduced [2Fe-2S]-[ferredoxin] + 2 H(+) [RHEA:24825]
